Regulon: Achn284751 targets (part 4 of 5)
Species: Actinidia chinensis
Database: PlantRegMap
Method: promoter scan with the factor's binding motif, no further support

Genes with the motif in their promoter, continued:
Achn329871, Achn368101, Achn368341, Achn002501, Achn181781, Achn375901, Achn197691, Achn257151, Achn240701, Achn164171, Achn078271, Achn188201, Achn223551, Achn187491, Achn197541, Achn382681, Achn119421, Achn064171, Achn375401, Achn307381, Achn013461, Achn030071, Achn352651, Achn000441, Achn158041,
Achn380661, Achn014201, Achn176671, Achn293411, Achn377321, Achn076331, Achn005681, Achn251321, Achn368191, Achn173461, Achn274341, Achn380281, Achn239131, Achn007611, Achn143051, Achn184631, Achn192841, Achn087051, Achn064121, Achn346521, Achn357911, Achn313081, Achn292521, Achn265381, Achn273431,
Achn322551, Achn042431, Achn250141, Achn320581, Achn364591, Achn128201, Achn216391, Achn177351, Achn138751, Achn016091, Achn323281, Achn081501, Achn132141, Achn050241, Achn281231, Achn177911, Achn137481, Achn066031, Achn299001, Achn094761, Achn050821, Achn059561, Achn073421, Achn234391, Achn040251,
Achn067181, Achn152081, Achn371571, Achn077921, Achn039651, Achn246091, Achn057301, Achn019171, Achn337541, Achn104791, Achn042521, Achn378611, Achn057551, Achn142551, Achn246591, Achn025361, Achn057871, Achn271271, Achn109991, Achn107041, Achn017361, Achn171681, Achn039971, Achn371591, Achn108071,
Achn390871, Achn309921, Achn088071, Achn006191, Achn364881, Achn086171, Achn103521, Achn223891, Achn334191, Achn245851, Achn047651, Achn003061, Achn178641, Achn138401, Achn055211, Achn014051, Achn160371, Achn389741, Achn173051, Achn193081, Achn077431, Achn323201, Achn349431, Achn151881, Achn087011,
Achn079321, Achn228311, Achn028701, Achn221061, Achn291141, Achn378061, Achn111751, Achn041881, Achn042021, Achn308311, Achn353991, Achn197391, Achn340401, Achn007511, Achn006241, Achn251521, Achn224101, Achn334201, Achn296661, Achn368741, Achn364481, Achn338361, Achn297491, Achn366421, Achn177771,
Achn217961, Achn006201, Achn112681, Achn200861, Achn162281, Achn265491, Achn158921, Achn203061, Achn198751, Achn276491, Achn115161, Achn275731, Achn314931, Achn025511, Achn084611, Achn316661, Achn304591, Achn170211, Achn071821, Achn119431, Achn181431, Achn270391, Achn309871, Achn150231, Achn127261,
Achn158931, Achn156391, Achn117761, Achn205251, Achn303021, Achn174621, Achn046021, Achn245511, Achn268991, Achn150651, Achn289501, Achn065641, Achn234081, Achn284591, Achn165541, Achn144671, Achn143381, Achn186961, Achn273021, Achn049261, Achn240381, Achn205371, Achn214191, Achn330231, Achn377261,
Achn138591, Achn138861, Achn018591, Achn385361, Achn315341, Achn142561, Achn131351, Achn314471, Achn081571, Achn067661, Achn383381, Achn002911, Achn320971, Achn183661, Achn153231, Achn206961, Achn010921, Achn166171, Achn304461, Achn360961, Achn382581, Achn001031, Achn171591, Achn361741, Achn226471,
Achn248331, Achn063821, Achn255531, Achn321201, Achn343311, Achn260531, Achn315271, Achn326521, Achn239461, Achn324061, Achn302561, Achn309591, Achn174341, Achn036291, Achn115951, Achn192471, Achn165971, Achn137581, Achn346361, Achn375251, Achn038261, Achn329231, Achn054811, Achn342481, Achn352121,
Achn090601, Achn347101, Achn284571, Achn204321, Achn329121, Achn330041, Achn334691, Achn258481, Achn311971, Achn387211, Achn309581, Achn121701, Achn134831, Achn089051, Achn257651, Achn386281, Achn084291, Achn062791, Achn108371, Achn071741, Achn238731, Achn036721, Achn345461, Achn200091, Achn186991,
Achn327291, Achn391141, Achn210351, Achn136291, Achn062301, Achn299431, Achn367861, Achn353781, Achn013371, Achn128581, Achn130351, Achn179981, Achn003681, Achn358131, Achn193391, Achn015721, Achn255681, Achn372381, Achn305061, Achn342211, Achn279321, Achn383721, Achn311451, Achn234591, Achn069221,
Achn069201, Achn383431, Achn323021, Achn018341, Achn189511, Achn205551, Achn362831, Achn056641, Achn185581, Achn024261, Achn231671, Achn256251, Achn113921, Achn304931, Achn011931, Achn235121, Achn010171, Achn163751, Achn151981, Achn305941, Achn143851, Achn007811, Achn081491, Achn113831, Achn123281,
Achn005551, Achn291771, Achn116351, Achn309081, Achn063421, Achn036961, Achn368291, Achn157431, Achn105961, Achn328261, Achn021801, Achn240471, Achn203731, Achn282601, Achn294601, Achn174991, Achn024031, Achn028931, Achn349741, Achn308541, Achn342741, Achn281341, Achn122991, Achn269051, Achn283061,
Achn008311, Achn350241, Achn116901, Achn247631, Achn112931, Achn291701, Achn286041, Achn083761, Achn320951, Achn174161, Achn045101, Achn140621, Achn214671, Achn139501, Achn077081, Achn052981, Achn350361, Achn183411, Achn347351, Achn344121, Achn304511, Achn107861, Achn006321, Achn331581, Achn338381,
Achn044341, Achn093721, Achn059471, Achn257421, Achn271531, Achn148491, Achn312691, Achn072211, Achn363231, Achn208651, Achn320501, Achn307081, Achn258291, Achn198931, Achn249561, Achn156741, Achn002861, Achn365471, Achn056551, Achn121601, Achn086741, Achn026631, Achn216641, Achn140081, Achn063811,
Achn369831, Achn366091, Achn211081, Achn259621, Achn178891, Achn229431, Achn090351, Achn095021, Achn116911, Achn299181, Achn363821, Achn207471, Achn259241, Achn059141, Achn105871, Achn180451, Achn053251, Achn282781, Achn023331, Achn356961, Achn195611, Achn290701, Achn314621, Achn386261, Achn162261,
Achn384561, Achn182771, Achn047301, Achn264761, Achn176741, Achn250261, Achn157261, Achn125891, Achn217621, Achn131591, Achn132051, Achn081201, Achn046621, Achn365581, Achn131371, Achn137411, Achn366651, Achn052261, Achn072241, Achn280361, Achn154471, Achn286431, Achn219811, Achn171881, Achn096561,
Achn292781, Achn266491, Achn150901, Achn315931, Achn103731, Achn371061, Achn301711, Achn102001, Achn087501, Achn272431, Achn068831, Achn123051, Achn337651, Achn129711, Achn365431, Achn014411, Achn374441, Achn187471, Achn246301, Achn344671, Achn002821, Achn368081, Achn049751, Achn378401, Achn077661,
Achn306061, Achn019681, Achn271101, Achn249991, Achn333481, Achn311101, Achn149311, Achn216551, Achn308031, Achn313231, Achn197801, Achn173561, Achn080301, Achn372181, Achn115831, Achn077301, Achn133231, Achn260481, Achn167801, Achn177071, Achn376651, Achn092921, Achn390331, Achn023201, Achn385471,
Achn382891, Achn030871, Achn304661, Achn198981, Achn229191, Achn370881, Achn333421, Achn270901, Achn147401, Achn150571, Achn241061, Achn243201, Achn145881, Achn287371, Achn021441, Achn357541, Achn216781, Achn381791, Achn003001, Achn337201, Achn056241, Achn087471, Achn014561, Achn319431, Achn131651,
Achn365591, Achn285791, Achn077631, Achn329221, Achn260081, Achn199701, Achn277831, Achn176951, Achn089731, Achn333431, Achn207191, Achn044291, Achn348761, Achn199011, Achn348111, Achn158221, Achn386931, Achn111681, Achn014331, Achn128341, Achn223601, Achn386101, Achn045281, Achn270511, Achn197121,
Achn266761, Achn169841, Achn227521, Achn038071, Achn256281, Achn171081, Achn337741, Achn259601, Achn159111, Achn020881, Achn080641, Achn301251, Achn310121, Achn236801, Achn310161, Achn229181, Achn236221, Achn142931, Achn390271, Achn357451, Achn381261, Achn285221, Achn096941, Achn264801, Achn043951,
Achn268051, Achn051861, Achn057811, Achn148251, Achn319631, Achn279541, Achn287051, Achn004021, Achn081141, Achn044251, Achn270191, Achn055111, Achn202441, Achn010011, Achn228621, Achn367931, Achn275501, Achn296091, Achn322521, Achn342471, Achn168431, Achn012391, Achn262601, Achn021871, Achn025981,
Achn390561, Achn385611, Achn146601, Achn036811, Achn316901, Achn061791, Achn115421, Achn062211, Achn308561, Achn122401, Achn151701, Achn086481, Achn041341, Achn294081, Achn208981, Achn224551, Achn111811, Achn002941, Achn262901, Achn319051, Achn231941, Achn108221, Achn369671, Achn112631, Achn167081,
Achn234811, Achn252141, Achn326901, Achn336911, Achn117151, Achn246551, Achn045981, Achn214011, Achn118361, Achn224571, Achn021491, Achn164241, Achn161321, Achn208241, Achn125321, Achn031501, Achn316311, Achn232021, Achn034781, Achn078071, Achn036631, Achn195121, Achn360231, Achn016981, Achn104911,
Achn307001, Achn043501, Achn007491, Achn028901, Achn192761, Achn002181, Achn210691, Achn225711, Achn289941, Achn205951, Achn018221, Achn119191, Achn313711, Achn158161, Achn040301, Achn134341, Achn117361, Achn131461, Achn291201, Achn289031, Achn327641, Achn012611, Achn323071, Achn042511, Achn302331,
Achn281431, Achn108801, Achn000751, Achn248141, Achn029731, Achn101321, Achn388821, Achn205641, Achn206001, Achn101451, Achn322831, Achn046951, Achn323011, Achn206141, Achn049861, Achn213611, Achn089781, Achn386011, Achn043361, Achn185951, Achn119281, Achn300641, Achn389751, Achn334621, Achn249331,
Achn106731, Achn243461, Achn287141, Achn290711, Achn188761, Achn098551, Achn158651, Achn289511, Achn365701, Achn279471, Achn005981, Achn099731, Achn260271, Achn303331, Achn024151, Achn342021, Achn364431, Achn147491, Achn031181, Achn385851, Achn256661, Achn248021, Achn250731, Achn334501, Achn307311,
Achn221711, Achn044161, Achn353341, Achn106811, Achn125081, Achn379501, Achn172771, Achn140871, Achn130151, Achn137301, Achn269181, Achn195641, Achn002191, Achn202111, Achn239491, Achn053841, Achn316801, Achn148971, Achn232091, Achn385181, Achn233141, Achn054451, Achn021731, Achn205741, Achn129051,
Achn291501, Achn154701, Achn001931, Achn084271, Achn048061, Achn373741, Achn188211, Achn181001, Achn183011, Achn318721, Achn287811, Achn374211, Achn099041, Achn085921, Achn257641, Achn230771, Achn120541, Achn030931, Achn141091, Achn302451, Achn115231, Achn323891, Achn360291, Achn045561, Achn159051,
Achn291591, Achn042631, Achn082941, Achn062381, Achn269231, Achn055401, Achn049801, Achn312571, Achn368921, Achn044001, Achn131281, Achn116981, Achn377181, Achn113661, Achn324341, Achn164521, Achn356161, Achn161951, Achn333121, Achn163881, Achn213091, Achn132261, Achn005091, Achn060661, Achn065931,
Achn211931, Achn281261, Achn308441, Achn111891, Achn053661, Achn208091, Achn154691, Achn360111, Achn162931, Achn382791, Achn305561, Achn078201, Achn283031, Achn167651, Achn250991, Achn064501, Achn313101, Achn103321, Achn218521, Achn318241, Achn129831, Achn013741, Achn009411, Achn045201, Achn170721,
Achn002071, Achn131531, Achn385411, Achn251451, Achn288951, Achn188821, Achn361291, Achn385431, Achn028921, Achn162781, Achn305011, Achn343121, Achn359951, Achn050441, Achn290401, Achn280231, Achn328271, Achn089921, Achn034041, Achn378931, Achn369511, Achn130091, Achn105051, Achn314511, Achn069041,
Achn277021, Achn105971, Achn239071, Achn246991, Achn115601, Achn023071, Achn326741, Achn256771, Achn096751, Achn239841, Achn201741, Achn149831, Achn131071, Achn212291, Achn301631, Achn195891, Achn345781, Achn253781, Achn235731, Achn320771, Achn078901, Achn051351, Achn099771, Achn083951, Achn290051,
Achn070961, Achn216081, Achn076111, Achn157231, Achn197451, Achn124661, Achn128101, Achn277651, Achn160111, Achn211721, Achn255071, Achn226641, Achn167841, Achn160811, Achn231641, Achn212691, Achn339511, Achn263281, Achn341421, Achn070561, Achn351931, Achn075741, Achn081941, Achn219501, Achn266351,
Achn189771, Achn297791, Achn185251, Achn359481, Achn216611, Achn219951, Achn275771, Achn113281, Achn002061, Achn292121, Achn142261, Achn196561, Achn287301, Achn089881, Achn249071, Achn167541, Achn308891, Achn222621, Achn169171, Achn177881, Achn266411, Achn061711, Achn326461, Achn111251, Achn233751,
Achn312381, Achn325111, Achn197141, Achn009111, Achn008491, Achn056651, Achn381121, Achn352301, Achn046791, Achn319321, Achn021691, Achn259061, Achn256231, Achn287621, Achn380451, Achn270221, Achn297351, Achn041501, Achn129861, Achn259801, Achn320671, Achn216331, Achn234031, Achn029291, Achn271661,
Achn197721, Achn144401, Achn145461, Achn126971, Achn371291, Achn306211, Achn182271, Achn354411, Achn371651, Achn047341, Achn241381, Achn355641, Achn070951, Achn338841, Achn188591, Achn387941, Achn236171, Achn061301, Achn172041, Achn224151, Achn121591, Achn175661, Achn304711, Achn168061, Achn104001,
Achn043471, Achn338281, Achn335731, Achn327811, Achn024761, Achn123441, Achn352931, Achn067541, Achn049311, Achn234431, Achn108421, Achn233131, Achn110091, Achn304741, Achn201721, Achn360131, Achn114981, Achn286351, Achn209921, Achn168051, Achn306361, Achn159971, Achn119971, Achn390511, Achn045371,
Achn091101, Achn058131, Achn275571, Achn369641, Achn092441, Achn342131, Achn027601, Achn042421, Achn299601, Achn296171, Achn024991, Achn242331, Achn373941, Achn215301, Achn009011, Achn052641, Achn109491, Achn150971, Achn010211, Achn204281, Achn175211, Achn265091, Achn320131, Achn091991, Achn037391,
Achn269511, Achn098881, Achn201711, Achn354741, Achn306481, Achn328131, Achn068801, Achn150341, Achn003901, Achn303191, Achn155121, Achn186151, Achn303751, Achn264991, Achn187631, Achn373491, Achn377671, Achn376951, Achn242561, Achn385201, Achn067601, Achn231331, Achn073571, Achn269271, Achn064731,
Achn209101, Achn242441, Achn087621, Achn338671, Achn177751, Achn210291, Achn005231, Achn104601, Achn269851, Achn021301, Achn249881, Achn097161, Achn256651, Achn041521, Achn071461, Achn037011, Achn375421, Achn070661, Achn076031, Achn190141, Achn330061, Achn331471, Achn228371, Achn321531, Achn107231,
Achn073751, Achn369391, Achn043311, Achn058191, Achn080021, Achn349511, Achn305871, Achn357351, Achn216731, Achn210991, Achn106201, Achn268031, Achn065111, Achn196461, Achn121661, Achn027731, Achn207571, Achn131391, Achn015751, Achn375331, Achn086421, Achn183231, Achn024681, Achn340931, Achn030081,
Achn341531, Achn085731, Achn342291, Achn343191, Achn026451, Achn342351, Achn148621, Achn379541, Achn226371, Achn267461, Achn021951, Achn135501, Achn125991, Achn069711, Achn377531, Achn267981, Achn166441, Achn299141, Achn038851, Achn191961, Achn317251, Achn092761, Achn356591, Achn184811, Achn258581,
Achn343431, Achn056291, Achn298571, Achn291761, Achn280351, Achn252521, Achn266901, Achn244991, Achn275511, Achn382481, Achn068491, Achn242131, Achn044581, Achn186581, Achn119871, Achn294321, Achn244631, Achn342241, Achn377641, Achn355581, Achn002291, Achn114621, Achn036181, Achn242931, Achn316101,
Achn024511, Achn168021, Achn363501, Achn132731, Achn373611, Achn320901, Achn220151, Achn265351, Achn100381, Achn295571, Achn196861, Achn167201, Achn216591, Achn296001, Achn388021, Achn196281, Achn354891, Achn323111, Achn143941, Achn160671, Achn221981, Achn118391, Achn129181, Achn183631, Achn388921,
Achn157751, Achn316721, Achn074291, Achn075101, Achn009961, Achn048371, Achn295961, Achn043461, Achn326751, Achn101721, Achn288761, Achn265671, Achn279451, Achn351511, Achn333651, Achn114231, Achn059101, Achn382991, Achn033351, Achn329541, Achn212721, Achn135111, Achn052251, Achn300281, Achn298981,
Achn340831, Achn332641, Achn190151, Achn336721, Achn305801, Achn037331, Achn009461, Achn304921, Achn110251, Achn268401, Achn246461, Achn365161, Achn027751, Achn241271, Achn052611, Achn126211, Achn102021, Achn386071, Achn057801, Achn099931, Achn263321, Achn352761, Achn100211, Achn175371, Achn121161,
Achn359491, Achn149981, Achn294301, Achn155761, Achn093811, Achn317471, Achn248991, Achn313491, Achn146551, Achn287601, Achn324181, Achn061361, Achn254041, Achn144501, Achn292981, Achn141001, Achn011471, Achn088121, Achn232561, Achn300451, Achn197921, Achn373721, Achn113761, Achn083731, Achn245461,
Achn262841, Achn094001, Achn009071, Achn323911, Achn254651, Achn372651, Achn151151, Achn194161, Achn015601, Achn142191, Achn235831, Achn311211, Achn173321, Achn046241, Achn171121, Achn273461, Achn129011, Achn152551, Achn226861, Achn342841, Achn289211, Achn173121, Achn188651, Achn017391, Achn197851,
Achn144921, Achn082541, Achn077581, Achn132371, Achn256181, Achn025541, Achn211351, Achn004921, Achn293001, Achn173911, Achn017881, Achn314561, Achn297711, Achn164941, Achn366831, Achn208321, Achn204351, Achn270791, Achn006151, Achn346871, Achn201911, Achn343641, Achn210671, Achn092361, Achn115301,
Achn021231, Achn142151, Achn170871, Achn343671, Achn347741, Achn165881, Achn078051, Achn022521, Achn350201, Achn223631, Achn375581, Achn249741, Achn181371, Achn127121, Achn353891, Achn348541, Achn022291, Achn361831, Achn250541, Achn020961, Achn362511, Achn371971, Achn318951, Achn255411, Achn332431,
Achn280141, Achn022681, Achn347331, Achn334301, Achn119531, Achn063961, Achn227961, Achn359131, Achn052931, Achn135141, Achn236941, Achn375981, Achn039341, Achn095451, Achn222201, Achn300701, Achn244531, Achn016451, Achn288831, Achn144331, Achn046131, Achn389651, Achn106211, Achn042641, Achn319661,
Achn257801, Achn093491, Achn308951, Achn105681, Achn367441, Achn126021, Achn356011, Achn266161, Achn332911, Achn362601, Achn330911, Achn001791, Achn171301, Achn055571, Achn195821, Achn231361, Achn362761, Achn134391, Achn137611, Achn265481, Achn051671, Achn198021, Achn300051, Achn337551, Achn078101,
Achn359461, Achn222871, Achn322171, Achn285671, Achn151001, Achn211801, Achn352191, Achn272461, Achn065821, Achn162101, Achn243531, Achn207361, Achn015251, Achn243251, Achn339371, Achn052451, Achn090071, Achn340151, Achn236581, Achn006491, Achn133241, Achn280661, Achn383601, Achn030971, Achn321311,
Achn230081, Achn041001, Achn023491, Achn173331, Achn119741, Achn007761, Achn125811, Achn353051, Achn247961, Achn031071, Achn020551, Achn076901, Achn269481, Achn181451, Achn208441, Achn045011, Achn105311, Achn084991, Achn168361, Achn139081, Achn013871, Achn055171, Achn089821, Achn369011, Achn132711,
Achn255051, Achn163611, Achn349801, Achn024541, Achn125271, Achn187701, Achn363081, Achn138791, Achn303741, Achn241151, Achn348651, Achn213721, Achn268441, Achn387801, Achn294901, Achn383781, Achn029341, Achn332201, Achn119391, Achn129091, Achn162851, Achn377171, Achn055271, Achn314121, Achn156291,
Achn023291, Achn132251, Achn335681, Achn051401, Achn178971, Achn141311, Achn169221, Achn320041, Achn201411, Achn273501, Achn077241, Achn287711, Achn113401, Achn266591, Achn385661, Achn009531, Achn030691, Achn061681, Achn181791, Achn022901, Achn372351, Achn224071, Achn247151, Achn182821, Achn250751,
Achn157891, Achn103101, Achn041311, Achn102081, Achn368731, Achn095231, Achn202011, Achn376801, Achn033861, Achn068361, Achn187191, Achn149261, Achn098891, Achn304831, Achn028751, Achn311161, Achn171341, Achn071021, Achn327161, Achn267831, Achn274531, Achn250081, Achn283591, Achn212431, Achn124961,
Achn330171, Achn208991, Achn353361, Achn078161, Achn307301, Achn194311, Achn380911, Achn182371, Achn201021, Achn272291, Achn004811, Achn274631, Achn170931, Achn081281, Achn200351, Achn207991, Achn040281, Achn064161, Achn222851, Achn113791, Achn104491, Achn305891, Achn221801, Achn304571, Achn039881,
Achn076701, Achn364561, Achn336531, Achn205821, Achn267041, Achn081881, Achn056891, Achn012561, Achn137151, Achn075111, Achn067851, Achn234841, Achn334781, Achn380001, Achn291161, Achn080591, Achn253491, Achn078921, Achn335031, Achn186141, Achn359831, Achn268331, Achn173941, Achn117271, Achn336251,
Achn013001, Achn182341, Achn107571, Achn223001, Achn205991, Achn033061, Achn035721, Achn106571, Achn093921, Achn047521, Achn298911, Achn036681, Achn167221, Achn175181, Achn343841, Achn289391, Achn374171, Achn281991, Achn308371, Achn140761, Achn283871, Achn116871, Achn387641, Achn118851, Achn343781,
Achn175051, Achn248831, Achn062521, Achn063621, Achn120761, Achn188081, Achn377421, Achn209621, Achn079791, Achn322791, Achn139601, Achn288131, Achn159701, Achn142461, Achn170461, Achn071251, Achn149121, Achn315751, Achn321621, Achn283571, Achn270551, Achn092181, Achn074741, Achn205231, Achn243751,
Achn364301, Achn074281, Achn031951, Achn289691, Achn291211, Achn268731, Achn126961, Achn356401, Achn379961, Achn193851, Achn109131, Achn324761, Achn299821, Achn186741, Achn230941, Achn303441, Achn044781, Achn112371, Achn365121, Achn312901, Achn121171, Achn339541, Achn310501, Achn104671, Achn029541,
Achn004621, Achn132601, Achn046391, Achn354401, Achn254091, Achn349231, Achn369571, Achn086651, Achn357681, Achn139111, Achn089491, Achn219491, Achn347231, Achn064921, Achn094481, Achn051111, Achn263591, Achn362771, Achn033751, Achn234631, Achn294101, Achn325791, Achn315551, Achn285741, Achn186381,
Achn020941, Achn302901, Achn241501, Achn248681, Achn347821, Achn061321, Achn025591, Achn261131, Achn079781, Achn207041, Achn162361, Achn251781, Achn161581, Achn380251, Achn263881, Achn286941, Achn156601, Achn173591, Achn305071, Achn317971, Achn010891, Achn374671, Achn210551, Achn171411, Achn352671,
Achn196401, Achn243421, Achn133271, Achn185281, Achn218431, Achn101111, Achn354101, Achn070841, Achn167381, Achn374141, Achn285731, Achn363181, Achn184711, Achn196071, Achn033941, Achn028271, Achn012331, Achn187771, Achn164361, Achn354791, Achn040791, Achn133201, Achn126201, Achn036911, Achn233101,
Achn000651, Achn127581, Achn293471, Achn356281, Achn010221, Achn033211, Achn010541, Achn262671, Achn048451, Achn029501, Achn036101, Achn276831, Achn381651, Achn116821, Achn090691, Achn044081, Achn028131, Achn111081, Achn210281, Achn335381, Achn098901, Achn281301, Achn229951, Achn260281, Achn039351,
Achn367111, Achn020341, Achn040781, Achn211611, Achn102961, Achn326761, Achn371271, Achn378291, Achn040081, Achn148271, Achn146281, Achn304091, Achn115611, Achn008851, Achn096911, Achn174201, Achn355161, Achn346121, Achn055551, Achn223411, Achn319451, Achn076571, Achn118371, Achn060441, Achn242161,
Achn290911, Achn385131, Achn382651, Achn273681, Achn140281, Achn175131, Achn067001, Achn165031, Achn234821, Achn218561, Achn302301, Achn250301, Achn286051, Achn338271, Achn176181, Achn178171, Achn207901, Achn190461, Achn325011, Achn296381, Achn367211, Achn301391, Achn164651, Achn084331, Achn229211,
Achn266001, Achn341841, Achn349791, Achn139511, Achn113531, Achn025311, Achn198121, Achn029121, Achn275821, Achn319461, Achn158431, Achn258821, Achn208231, Achn205401, Achn021181, Achn380101, Achn131861, Achn075881, Achn048691, Achn338081, Achn133131, Achn269741, Achn239581, Achn049401, Achn065521,
Achn360531, Achn264961, Achn339491, Achn315851, Achn055161, Achn018081, Achn118101, Achn159821, Achn227241, Achn349021, Achn244091, Achn226821, Achn275811, Achn266381, Achn174141, Achn102061, Achn259641, Achn331021, Achn069531, Achn138511, Achn269531, Achn310521, Achn025431, Achn003571, Achn376181,
Achn189181, Achn161451, Achn014041, Achn068271, Achn184321, Achn001941, Achn225881, Achn028631, Achn146221, Achn291521, Achn202591, Achn225471, Achn120751, Achn390051, Achn376931, Achn333981, Achn166571, Achn027831, Achn205671, Achn193011, Achn170111, Achn236041, Achn095741, Achn166241, Achn095281,
Achn013101, Achn212261, Achn005271, Achn081051, Achn117111, Achn287611, Achn034391, Achn101981, Achn285631, Achn010791, Achn259891, Achn284381, Achn021861, Achn353751, Achn320101, Achn096711, Achn330741, Achn205261, Achn045771, Achn218771, Achn201071, Achn114341, Achn251281, Achn135421, Achn282791,
Achn058401, Achn387141, Achn040951, Achn319421, Achn080611, Achn072031, Achn204001, Achn387261, Achn154291, Achn133451, Achn162571, Achn096921, Achn029461, Achn166191, Achn097371, Achn340491, Achn145421, Achn332731, Achn029311, Achn024591, Achn139551, Achn109331, Achn196331, Achn052561, Achn340061,
Achn383151, Achn271211, Achn166421, Achn129801, Achn387531, Achn207581, Achn008071, Achn272861, Achn330461, Achn105251, Achn049811, Achn230261, Achn134011, Achn127901, Achn133721, Achn254681, Achn322231, Achn179791, Achn243291, Achn351941, Achn282031, Achn368751, Achn234541, Achn052191, Achn360711,
Achn049591, Achn110781, Achn195881, Achn019071, Achn134221, Achn060331, Achn188841, Achn016691, Achn296941, Achn370931, Achn091701, Achn061891, Achn106701, Achn197171, Achn133731, Achn116111, Achn219921, Achn298601, Achn311771, Achn374561, Achn208961, Achn258301, Achn389041, Achn145071, Achn350071,
Achn367671, Achn161011, Achn060371, Achn010551, Achn097611, Achn054281, Achn143341, Achn252931, Achn183941, Achn199101, Achn293061, Achn321271, Achn075421, Achn206621, Achn246221, Achn304551, Achn301521, Achn080091, Achn075251, Achn274101, Achn148831, Achn318641, Achn261861, Achn084921, Achn204111,
Achn370291, Achn343021, Achn229751, Achn081301, Achn120171, Achn346421, Achn211181, Achn146361, Achn368721, Achn379001, Achn160491, Achn205151, Achn201671, Achn211121, Achn047281, Achn038161, Achn291181, Achn087541, Achn328541, Achn122251, Achn266841, Achn277901, Achn367531, Achn143201, Achn276751,
Achn029681, Achn279111, Achn184491, Achn301341, Achn000571, Achn266061, Achn197931, Achn286061, Achn193271, Achn127151, Achn042441, Achn247021, Achn030751, Achn331531, Achn252131, Achn090231, Achn039961, Achn043451, Achn355071, Achn180511, Achn306311, Achn335801, Achn092741, Achn336601, Achn028351,
Achn175541, Achn373001, Achn131681, Achn216161, Achn335271, Achn175241, Achn195571, Achn240841, Achn220651, Achn326081, Achn102551, Achn290761, Achn031601, Achn097821, Achn311471, Achn275201, Achn122911, Achn306291, Achn243761, Achn053021, Achn208531, Achn347141, Achn199381, Achn109741, Achn248241,
Achn186301, Achn225661, Achn359071, Achn223971, Achn198711, Achn339311, Achn101631, Achn115881, Achn324771, Achn361111, Achn067811, Achn006081, Achn129771, Achn099401, Achn166741, Achn131851, Achn208761, Achn023861, Achn337821, Achn331781, Achn070421, Achn069311, Achn192791, Achn236811, Achn173411,
Achn073461, Achn116401, Achn153271, Achn243861, Achn243171, Achn099821, Achn059011, Achn286321, Achn319791, Achn150421, Achn191731, Achn301811, Achn188531, Achn205631, Achn062101, Achn257331, Achn324091, Achn387201, Achn313001, Achn179011, Achn351981, Achn127991, Achn054711, Achn028891, Achn375301,
Achn087701, Achn105501, Achn113811, Achn354611, Achn022871, Achn304331, Achn056511, Achn119511, Achn269401, Achn262881, Achn196661, Achn261961, Achn053031, Achn341551, Achn073341, Achn122841, Achn095141, Achn341821, Achn084001, Achn110411, Achn210701, Achn016901, Achn019291, Achn024331, Achn122311,
Achn285091, Achn309771, Achn169011, Achn103441, Achn225351, Achn305491, Achn302051, Achn055531, Achn086161, Achn251751, Achn362941, Achn228811, Achn058941, Achn069261, Achn321341, Achn372561, Achn121471, Achn290351, Achn129261, Achn255271, Achn004741, Achn128851, Achn272011, Achn085591, Achn039431,
Achn247261, Achn148501, Achn237741, Achn046841, Achn121181, Achn249501, Achn310551, Achn382871, Achn098931, Achn181171, Achn275781, Achn358501, Achn196491, Achn360081, Achn014211, Achn032421, Achn063941, Achn260741, Achn186911, Achn155151, Achn225801, Achn149501, Achn330241, Achn012591, Achn016541,
Achn054911, Achn328701, Achn178291, Achn195751, Achn340481, Achn169451, Achn181311, Achn302641, Achn261301, Achn154111, Achn161621, Achn034871, Achn283461, Achn330431, Achn096661, Achn068371, Achn294511, Achn175321, Achn182351, Achn366531, Achn354881, Achn061001, Achn124111, Achn250911, Achn273741,
Achn229491, Achn286421, Achn134681, Achn125951, Achn207461, Achn317711, Achn025661, Achn051321, Achn210431, Achn352691, Achn261761, Achn330921, Achn218011, Achn213921, Achn060971, Achn315431, Achn377381, Achn187601, Achn106321, Achn121261, Achn044051, Achn149141, Achn171391, Achn040351, Achn079111,
Achn124881, Achn079071, Achn370281, Achn145181, Achn045971, Achn163221, Achn330051, Achn142761, Achn246831, Achn059511, Achn362711, Achn044261, Achn332041, Achn155841, Achn230551, Achn145741, Achn295011, Achn020361, Achn036151, Achn165251, Achn019181, Achn198741, Achn156131, Achn166221, Achn285831,
Achn062841, Achn220191, Achn108641, Achn214641, Achn281661, Achn339341, Achn079491, Achn067651, Achn245811, Achn160931, Achn283841, Achn153211, Achn286381, Achn222221, Achn346721, Achn240891, Achn067931, Achn238051, Achn311071, Achn030341, Achn344071, Achn112031, Achn064601, Achn383871, Achn178201,
Achn100661, Achn127451, Achn049601, Achn353791, Achn047871, Achn140061, Achn189371, Achn214411, Achn017571, Achn055761, Achn363721, Achn175221, Achn316231, Achn256571, Achn057721, Achn130871, Achn017781, Achn292911, Achn361431, Achn376721, Achn052771, Achn321301, Achn124751, Achn221781, Achn070681,
Achn356411, Achn269361, Achn386841, Achn083891, Achn271201, Achn373881, Achn047061, Achn218461, Achn172101, Achn304351, Achn147291, Achn151551, Achn118911, Achn001331, Achn291811, Achn338711, Achn273821, Achn221521, Achn377701, Achn170511, Achn277361, Achn093561, Achn343711, Achn197421, Achn345681,
Achn069651, Achn095641, Achn312771, Achn113901, Achn217441, Achn008441, Achn298491, Achn245711, Achn364061, Achn100361, Achn306271, Achn323121, Achn356581, Achn065131, Achn320861, Achn115361, Achn223661, Achn298741, Achn089531, Achn102531, Achn281031, Achn093611, Achn364031, Achn129681, Achn091581,
Achn216371, Achn184171, Achn283641, Achn376791, Achn194981, Achn314241, Achn329641, Achn348471, Achn316361, Achn360121, Achn256021, Achn082021, Achn317681, Achn282621, Achn207541, Achn019431, Achn058461, Achn048601, Achn059841, Achn039821, Achn326351, Achn092941, Achn282871, Achn175681, Achn095101,
Achn267301, Achn126871, Achn234881, Achn312091, Achn336381, Achn115091, Achn298101, Achn259231, Achn273851, Achn231411, Achn175461, Achn094751, Achn250311, Achn175471, Achn233671, Achn156671, Achn175121, Achn313771, Achn301171, Achn349281, Achn190111, Achn288331, Achn355101, Achn257321, Achn312591,
Achn365411, Achn136091, Achn144881, Achn201441, Achn255141, Achn257241, Achn053881, Achn078361, Achn052221, Achn384811, Achn332251, Achn158241, Achn380561, Achn189981, Achn337341, Achn135041, Achn215131, Achn052461, Achn353511, Achn006411, Achn087441, Achn092461, Achn105011, Achn331521, Achn307241,
Achn358451, Achn102471, Achn139941, Achn053341, Achn180621, Achn121421, Achn002621, Achn032181, Achn371771, Achn207751, Achn113631, Achn028911, Achn314201, Achn116811, Achn334751, Achn349011, Achn144801, Achn239181, Achn336071, Achn011281, Achn156821, Achn076731, Achn267111, Achn110351, Achn272421,
Achn278301, Achn349921, Achn297611, Achn288821, Achn150721, Achn051551, Achn263161, Achn361021, Achn209991, Achn055431, Achn328721, Achn182391, Achn310361, Achn333711, Achn094241, Achn380391, Achn289671, Achn038461, Achn305611, Achn043531, Achn268361, Achn336091, Achn346071, Achn366151, Achn101811,
Achn130371, Achn338581, Achn039091, Achn142661, Achn217531, Achn098691, Achn048031, Achn083011, Achn202741, Achn176981, Achn196421, Achn365171, Achn224251, Achn259051, Achn065661, Achn360301, Achn190721, Achn283661, Achn386311, Achn097211, Achn218401, Achn068981, Achn042841, Achn365871, Achn302431,
Achn381701, Achn145511, Achn135351, Achn282061, Achn105741, Achn318971, Achn101421, Achn376961, Achn035381, Achn078281, Achn283831, Achn004211, Achn247991, Achn120291, Achn053951, Achn128801, Achn371311, Achn081171, Achn351381, Achn209501, Achn367521, Achn061091, Achn370611, Achn210191, Achn254811,
Achn220671, Achn159041, Achn029951, Achn149411, Achn092791, Achn309521, Achn187891, Achn223371, Achn011151, Achn002801, Achn054891, Achn069421, Achn187141, Achn132991, Achn303111, Achn236681, Achn133691, Achn313011, Achn179181, Achn322491, Achn013631, Achn127211, Achn099431, Achn092751, Achn281021
